Carbapenem biosynthesis - Thiohalobacter sp. COW1
KEGG pathway thic00332
Organism: Thiohalobacter sp. COW1 (Prokaryotes > Bacteria > other Gammaproteobacteria > Thiohalobacter)
Genes are placed on KEGG's reference pathway by orthology. The organism may not use every step.
Only part of this genome's gene assignments is listed here.
Class: Metabolism > Biosynthesis of other secondary metabolites

[Reactions]
* L-Glutamate => L-Glutamyl 5-phosphate. ATP + L-Glutamate <=> ADP + L-Glutamyl 5-phosphate (R00239, EC 2.7.2.11). Catalysed by glutamate 5-kinase: proB (TspCOW1_17570).
* L-Glutamyl 5-phosphate => L-Glutamate 5-semialdehyde. L-Glutamate 5-semialdehyde + Orthophosphate + NADP+ <=> L-Glutamyl 5-phosphate + NADPH + H+ (R03313, EC 1.2.1.41). Catalysed by glutamate-5-semialdehyde dehydrogenase: proA (TspCOW1_16680).
